A KEGG organism pathway
Organism: Pseudochaenichthys georgianus (South Georgia icefish) (Eukaryotes > Animals > Fishes > other Teleostei)
The steps and any description are KEGG's general ones. This genome's genes are matched to them by orthology.

[Interactions and regulation (reference wiring, genes placed by orthology)]
* tgfb1a group (tgfb1a, tgfb5, tgfb2, tgfb3, 117439465 [TGFB3]) activates tgfbr2l/117455145 [TGFBR2]/117461426 [TGFBR2].
* tgfbr2l/117455145 [TGFBR2]/117461426 [TGFBR2] activates smad3b/smad3a.
* ADP activates stk11.
* stk11 activates prkaa2 group (prkaa2, prkaa1, prkab1b, prkab2, prkag1, prkag3a, prkag3b, 117456101 [PRKAB], 117456225 [PRKAB], 117441604 [PRKAG], 117461965 [PRKAG]) and foxo1a group (foxo1a, foxo3b, foxo6b, foxo4, 117458900 [FOXO1], 139434812 [FOXO3], 117460361 [FOXO6]) by phosphorylation.
* prkaa2 group activates foxo1a group by phosphorylation.
* AMP activates stk11.
* smad10a/smad4a/117452470 [SMAD4] activates smad3b/smad3a.
* mapk9 group (mapk9, mapk10, mapk8a, mapk8b) activates foxo1a group by phosphorylation.
* nlk1/nlk2 inhibits foxo1a group by phosphorylation.
* igf1/117448931 [IGF1] activates igf1ra.
* igf1ra activates irs2b.
* irs2b activates pik3ca group (pik3ca, pik3cd, pik3cb, pik3r3b, pik3r1, pik3r2, 117462023 [PIK3CA_B_D], 117445659 [PIK3R1_2_3], 117462274 [PIK3R1_2_3]).
* pik3ca group activates Phosphatidylinositol-3,4,5-trisphosphate.
* Phosphatidylinositol-3,4,5-trisphosphate activates pdpk1b.
* pdpk1b activates ikbkb/117459464 [IKBKA]/117465106 [IKBKA], akt3b group (akt3b, akt2, akt3a, akt1, 117458421 [AKT]) and sgk1 group (sgk1, sgk2a, sgk3, si:ch211-195b13.1) by phosphorylation.
* sgk1 group inhibits foxo1a group by phosphorylation.
* akt3b group activates ikbkb/117459464 [IKBKA]/117465106 [IKBKA] by phosphorylation.
* akt3b group inhibits foxo1a group by phosphorylation.
* ikbkb/117459464 [IKBKA]/117465106 [IKBKA] inhibits foxo1a group by phosphorylation.
* ikbkb/117459464 [IKBKA]/117465106 [IKBKA] inhibits 117459599 [PTEN].
* 117459599 [PTEN] inhibits Phosphatidylinositol-3,4,5-trisphosphate by dephosphorylation.
* insb/117443454 [INS] activates insra.
* insra activates irs2b.
* L-Glutamate activates grm1a.
* grm1a binds agap2/117446166 [AGAP2].
* agap2/117446166 [AGAP2] indirectly activates pik3ca group.
* 117455618 [IL6] indirectly activates stat3.
* stat3 activates foxo1a group.
* il10 indirectly activates stat3.
* csnk1e/117451015 [CSNK1E] activates foxo1a group by phosphorylation.
* mapk12b group (mapk12b, mapk14b, mapk12a, mapk14a, mapk13, mapk11, zgc:171775) activates foxo1a group by phosphorylation.
* cdk2 inhibits foxo1a group by phosphorylation.
* prmt1 activates foxo1a group by methylation.
* usp7 inhibits foxo1a group.
* foxo1a group induces expression of ccnb3 group (ccnb3, 117456102 [CCNB1], 117456242 [CCNB1], 117456246 [CCNB1], 117463717 [CCNB2], 117463807 [CCNB2], 117466207 [CCNB2]), ccnd1 group (ccnd1, ccnd2a, ccndx, 117441044 [CCND1], 117468457 [CCND2]), ccng2/117452722 [CCNG2], cdkn2, cdkn2d, cdkn1d/cdkn1a, cdkn1ba/cdkn1bb, plk1 group (plk1, plk2b, plk3, plk4), gadd45ab group (gadd45ab, gadd45ga, gadd45gb.1, gadd45aa, 117445415 [GADD45], 117456515 [GADD45]), faslg/cd40lg, bcl2l11, tnfsf10/117467829 [TNFSF10], bcl6aa/bcl6ab, bnip4/zgc:73226, atg12, gabarapl2 group (gabarapl2, gabarapb, 117443025 [GABARAP], zgc:92606), cat, sod2, atm, pck1/pck2, g6pc1a.2/g6pc3/g6pc1a.1, il7r, 117445830 [KLF2]/117461717 [KLF2], s1pr1/s1pr4, rag1/rag2 and fbxo25/fbxo32.
* egf activates egfra.
* egfra activates grb2b.
* grb2b activates sos2.
* sos2 activates hrasb/kras/zgc:55558.
* hrasb/kras/zgc:55558 activates braf/raf1a/117452438 [ARAF].
* braf/raf1a/117452438 [ARAF] activates map2k1/map2k2a/map2k2b by phosphorylation.
* map2k1/map2k2a/map2k2b activates mapk3/mapk1 by phosphorylation.
* mapk3/mapk1 inhibits foxo1a group by phosphorylation.

[Genes]
* pik3ca (117445314): phosphatidylinositol 4,5-bisphosphate 3-kinase catalytic subunit alpha isoform [K00922; EC 2.7.1.153]
* pik3cd (117449291): phosphatidylinositol 4,5-bisphosphate 3-kinase catalytic subunit delta isoform [K00922; EC 2.7.1.153]
* pik3cb (117457177): LOW QUALITY PROTEIN: phosphatidylinositol 4,5-bisphosphate 3-kinase catalytic subunit beta isoform [K00922; EC 2.7.1.153]
* 117462023: phosphatidylinositol 4,5-bisphosphate 3-kinase catalytic subunit alpha isoform [K00922; EC 2.7.1.153]
* g6pc1a.2 (117464410): glucose-6-phosphatase [K01084; EC 3.1.3.9]
* g6pc3 (117464875): glucose-6-phosphatase [K01084; EC 3.1.3.9]
* g6pc1a.1 (117464939): glucose-6-phosphatase [K01084; EC 3.1.3.9]
* 117459599: phosphatidylinositol 3,4,5-trisphosphate 3-phosphatase and dual-specificity protein phosphatase PTEN isoform X1 [K01110; EC 3.1.3.16, 3.1.3.48, 3.1.3.67]
* pck1 (117446493): phosphoenolpyruvate carboxykinase (GTP) [K01596; EC 4.1.1.32]
* pck2 (117465571): phosphoenolpyruvate carboxykinase (GTP) [K01596; EC 4.1.1.32]
* cdk2 (117446865): cyclin-dependent kinase 2 [K02206; EC 2.7.11.22]
* pik3r3b (117445092): phosphoinositide-3-kinase, regulatory subunit 3b (gamma) isoform X1 [K02649]
* 117445659: phosphatidylinositol 3-kinase regulatory subunit gamma-like isoform X1 [K02649]
* pik3r1 (117455737): phosphatidylinositol 3-kinase regulatory subunit alpha isoform X1 [K02649]
* pik3r2 (117462047): phosphatidylinositol 3-kinase regulatory subunit beta [K02649]
* 117462274: phosphatidylinositol 3-kinase regulatory subunit gamma-like isoform X1 [K02649]
* hrasb (117448041): HRas proto-oncogene, GTPase b [K02833]
* sos2 (117467966): LOW QUALITY PROTEIN: son of sevenless homolog 2 [K03099]
* cat (117448055): catalase [K03781; EC 1.11.1.6]
* skp2 (117444333): F-box and leucine-rich repeat protein 1 (S-phase kinase-associated protein 2) [K03875]
* 117444335: F-box and leucine-rich repeat protein 1 (S-phase kinase-associated protein 2) [K03875]
* s1pr1 (117444225): sphingosine 1-phosphate receptor 1 [K04288]
* s1pr4 (117443243): sphingosine 1-phosphate receptor 4 [K04293]
* egf (117453993): LOW QUALITY PROTEIN: pro-epidermal growth factor [K04357]
* egfra (117462222): epidermal growth factor receptor [K04361; EC 2.7.10.1]
* grb2b (117451368): growth factor receptor-bound protein 2b [K04364]
* braf (117468322): serine/threonine-protein kinase B-raf isoform X1 [K04365; EC 2.7.11.1]
* raf1a (117449273): raf-1 proto-oncogene, serine/threonine kinase a isoform X1 [K04366; EC 2.7.11.1]
* map2k1 (117447861): dual specificity mitogen-activated protein kinase kinase 1 [K04368; EC 2.7.12.2]
* map2k2a (117445380): dual specificity mitogen-activated protein kinase kinase 2a [K04369; EC 2.7.12.2]
* map2k2b (117462440): dual specificity mitogen-activated protein kinase kinase 2b [K04369; EC 2.7.12.2]
* mapk3 (117451293): mitogen-activated protein kinase 3 [K04371; EC 2.7.11.24]
* mapk1 (117451854): mitogen-activated protein kinase 1 [K04371; EC 2.7.11.24]
* tgfbr2l (117441190): TGF-beta receptor type-2 [K04388; EC 2.7.11.30]
* 117455145: TGF-beta receptor type-2-like [K04388; EC 2.7.11.30]
* 117461426: TGF-beta receptor type-2-like [K04388; EC 2.7.11.30]
* faslg (117445724): tumor necrosis factor ligand superfamily member 6 [K04389]
* cd40lg (117454183): CD40 ligand [K04389]
* 117445415: growth arrest and DNA damage-inducible protein GADD45 beta-like [K04402]
* gadd45ab (117445442): growth arrest and DNA-damage-inducible, alpha, b [K04402]
* gadd45ga (117452398): growth arrest and DNA-damage-inducible, gamma a isoform X1 [K04402]
* gadd45gb.1 (117455771): growth arrest and DNA-damage-inducible, gamma b, tandem duplicate 1 [K04402]
* 117456515: growth arrest and DNA damage-inducible protein GADD45 gamma-like [K04402]
* gadd45aa (117463026): growth arrest and DNA-damage-inducible, alpha, a [K04402]
* mapk9 (117453597): mitogen-activated protein kinase 9 [K04440; EC 2.7.11.24]
* mapk10 (117455943): mitogen-activated protein kinase 10 isoform X1 [K04440; EC 2.7.11.24]
* mapk8a (117459620): mitogen-activated protein kinase 8 isoform X1 [K04440; EC 2.7.11.24]
* mapk8b (117464330): LOW QUALITY PROTEIN: mitogen-activated protein kinase 8 [K04440; EC 2.7.11.24]
* mapk12b (117439284): mitogen-activated protein kinase 12b [K04441; EC 2.7.11.24]
* mapk14b (117446514): mitogen-activated protein kinase 14B isoform X1 [K04441; EC 2.7.11.24]
* mapk12a (117448716): LOW QUALITY PROTEIN: mitogen-activated protein kinase 12 [K04441; EC 2.7.11.24]
* mapk14a (117449171): mitogen-activated protein kinase 14A isoform X1 [K04441; EC 2.7.11.24]
* mapk13 (117449611): mitogen-activated protein kinase 13 [K04441; EC 2.7.11.24]
* zgc:171775 (117449928): STKc_p38 domain-containing protein [K04441; EC 2.7.11.24]
* mapk11 (117468320): mitogen-activated protein kinase 11 [K04441; EC 2.7.11.24]
* akt3b (117450800): RAC-gamma serine/threonine-protein kinase [K04456; EC 2.7.11.1]
* akt2 (117456863): RAC-beta serine/threonine-protein kinase [K04456; EC 2.7.11.1]
* 117458421: RAC-beta serine/threonine-protein kinase-like [K04456; EC 2.7.11.1]
* akt3a (117459577): RAC-gamma serine/threonine-protein kinase isoform X1 [K04456; EC 2.7.11.1]
* akt1 (117467542): RAC-alpha serine/threonine-protein kinase isoform X1 [K04456; EC 2.7.11.1]
* 117459464: inhibitor of nuclear factor kappa-B kinase subunit alpha-like isoform X1 [K04467; EC 2.7.11.10]
* 117465106: inhibitor of nuclear factor kappa-B kinase subunit alpha-like [K04467; EC 2.7.11.10]
* nlk1 (117450917): nemo-like kinase, type 1 [K04468; EC 2.7.11.24]
* nlk2 (117456835): serine/threonine-protein kinase NLK [K04468; EC 2.7.11.24]
* crebbpb (117450811): LOW QUALITY PROTEIN: histone lysine acetyltransferase CREBBP-like [K04498; EC 2.3.1.48]
* ep300b (117451045): histone acetyltransferase p300 isoform X1 [K04498; EC 2.3.1.48]
* ep300a (117464412): histone acetyltransferase p300 isoform X1 [K04498; EC 2.3.1.48]
* crebbpa (117466297): CREB-binding protein isoform X1 [K04498; EC 2.3.1.48]
* 117452470: mothers against decapentaplegic homolog 4 [K04501]
* smad10a (117455129): mothers against decapentaplegic homolog 4 [K04501]
* smad4a (117456314): mothers against decapentaplegic homolog 4 [K04501]
* 117441044: G1/S-specific cyclin-D1-like [K04503]
* ccnd1 (117448201): G1/S-specific cyclin-D1 [K04503]
* 117443454: insulin [K04526]
* insb (117454283): insulin [K04526]
* insra (117463029): insulin receptor a [K04527; EC 2.7.10.1]
* sod2 (117440303): superoxide dismutase, Fe-Mn family [K04564; EC 1.15.1.1]
* grm1a (117439759): metabotropic glutamate receptor 1 isoform X1 [K04603]
* cdkn2 (117449572): cyclin-dependent kinase inhibitor 2B [K04685]
* stat3 (117450920): signal transducer and activator of transcription 3 isoform X1 [K04692]
* tnfsf10 (117466096): tumor necrosis factor ligand superfamily member 10 isoform X1 [K04721]
* 117467829: tumor necrosis factor ligand superfamily member 10-like [K04721]
* atm (117457163): serine-protein kinase ATM [K04728; EC 2.7.11.1]
* il7r (117443619): interleukin-7 receptor subunit alpha [K05072]
* igf1ra (117448090): LOW QUALITY PROTEIN: insulin-like growth factor 1a receptor [K05087; EC 2.7.10.1]
* 117455618: interleukin-6-like [K05405]
* il10 (117446978): interleukin 10 [K05443]
* igf1 (117439185): insulin-like growth factor I [K05459]
* 117448931: insulin-like growth factor I [K05459]
* 117456102: G2\/mitotic-specific cyclin-B1-like [K05868]
* 117456242: G2\/mitotic-specific cyclin-B1-like [K05868]
* 117456246: G2\/mitotic-specific cyclin-B1-like [K05868]
* pdpk1b (117464693): 3-phosphoinositide-dependent protein kinase 1 [K06276; EC 2.7.11.1]
* cdkn2d (117446379): cyclin-dependent kinase inhibitor 2D [K06623]
* cdkn1ba (117439078): cyclin-dependent kinase inhibitor 1B [K06624]
* cdkn1bb (117447937): cyclin-dependent kinase inhibitor 1B [K06624]
* cdkn1d (117439119): cyclin-dependent kinase inhibitor 1A [K06625]
* cdkn1a (117446925): cyclin-dependent kinase inhibitor 1A [K06625]
* plk1 (117449689): serine/threonine-protein kinase PLK1 [K06631; EC 2.7.11.21]
* mdm2 (117439283): E3 ubiquitin-protein ligase Mdm2 [K06643; EC 2.3.2.27]
* irs2b (117466789): insulin receptor substrate 2 [K07187]
* 117463626: solute carrier family 2, facilitated glucose transporter member 4-like [K07191]
* prkaa2 (117445275): LOW QUALITY PROTEIN: 5'-AMP-activated protein kinase catalytic subunit alpha-2 [K07198; EC 2.7.11.31]
* prkaa1 (117455910): 5'-AMP-activated protein kinase catalytic subunit alpha-1 [K07198; EC 2.7.11.31]
* prkab1b (117452841): 5'-AMP-activated protein kinase, regulatory beta subunit [K07199]
* 117456101: 5'-AMP-activated protein kinase, regulatory beta subunit [K07199]
* 117456225: 5'-AMP-activated protein kinase, regulatory beta subunit [K07199]
* prkab2 (117462695): 5'-AMP-activated protein kinase, regulatory beta subunit [K07199]
* 117441604: 5'-AMP-activated protein kinase, regulatory gamma subunit [K07200]
* prkag1 (117446430): 5'-AMP-activated protein kinase, regulatory gamma subunit [K07200]
* prkag3a (117459789): 5'-AMP-activated protein kinase, regulatory gamma subunit [K07200]
* 117461965: 5'-AMP-activated protein kinase, regulatory gamma subunit [K07200]
* prkag3b (117466772): 5'-AMP-activated protein kinase, regulatory gamma subunit [K07200]
* foxo1a (117457144): forkhead box protein O1-A [K07201]
* 117458900: forkhead box protein O1-A-like [K07201]
* ikbkb (117452298): inhibitor of nuclear factor kappa-B kinase subunit beta [K07209; EC 2.7.11.10]
* stk11 (117462025): serine/threonine-protein kinase STK11 [K07298; EC 2.7.11.1]
* kras (117448736): GTPase KRas isoform X1 [K07827]
* zgc:55558 (117450798): GTPase HRas [K07827]
* atg12 (117461492): ubiquitin-like protein ATG12 [K08336]
* 117443025: gamma-aminobutyric acid receptor-associated protein-like 2 [K08341]
* gabarapl2 (117449255): gamma-aminobutyric acid receptor-associated protein-like 2 [K08341]
* zgc:92606 (117460451): gamma-aminobutyric acid receptor-associated protein-like 1 [K08341]
* gabarapb (117463813): gamma-aminobutyric acid receptor-associated protein [K08341]
* 117452438: LOW QUALITY PROTEIN: serine/threonine-protein kinase A-Raf-like [K08845; EC 2.7.11.1]
* plk2b (117452375): serine/threonine-protein kinase PLK2b [K08861; EC 2.7.11.21]
* plk3 (117461961): serine/threonine-protein kinase PLK3 [K08862; EC 2.7.11.21]
* plk4 (117467672): serine/threonine-protein kinase PLK4 [K08863; EC 2.7.11.21]
* 117451015: casein kinase I [K08960; EC 2.7.11.1]
* csnk1e (117465113): casein kinase I [K08960; EC 2.7.11.1]
* foxg1c (117456969): forkhead box protein G1c [K09385]
* 117459445: forkhead box protein G1-like [K09385]
* foxg1a (117467974): forkhead box protein G1 [K09385]
* foxo3b (117440341): forkhead box protein O3B [K09408]
* foxo6b (117454711): LOW QUALITY PROTEIN: forkhead box protein O6b [K09408]
* 139434812: forkhead box protein O3 [K09408]
* 117452722: cyclin G2 [K10146]
* ccng2 (117456341): cyclin G2 [K10146]
* ccnd2a (117447816): G1/S-specific cyclin-D2a isoform X1 [K10151]
* ccndx (117451689): cyclin Dx [K10151]
* 117468457: G1/S-specific cyclin-D2-like [K10151]
* fbxo25 (117439813): F-box protein 25/32 [K10305]
* fbxo32 (117460856): F-box protein 25/32 [K10305]
* rag1 (117447719): V(D)J recombination-activating protein 1 [K10628; EC 2.3.2.27]
* rag2 (117448290): recombination-activating protein 2 [K10988]
* sirt1 (117459364): NAD-dependent protein deacetylase sirtuin-1 [K11411; EC 2.3.1.286]
* prmt1 (117443026): protein arginine N-methyltransferase 1 isoform X1 [K11434; EC 2.1.1.319]
* usp7 (117451733): ubiquitin carboxyl-terminal hydrolase 7 [K11838; EC 3.4.19.12]
* foxo4 (117453660): forkhead box protein O4 [K12358]
* sgk1 (117439763): serine/threonine-protein kinase Sgk1 isoform X1 [K13302; EC 2.7.11.1]
* si:ch211-195b13.1 (117454924): STKc_SGK domain-containing protein isoform X1 [K13302; EC 2.7.11.1]
* sgk2a (117448956): serine/threonine-protein kinase Sgk2 [K13303; EC 2.7.11.1]
* sgk3 (117441225): serine/threonine-protein kinase Sgk3 isoform X1 [K13304; EC 2.7.11.1]
* tgfb1a (117457172): transforming growth factor beta-1 [K13375]
* tgfb5 (117454118): transforming growth factor beta-2 [K13376]
* tgfb2 (117460968): transforming growth factor beta-2 [K13376]
* 117439465: transforming growth factor beta-3 [K13377]
* tgfb3 (117467554): transforming growth factor beta-3 [K13377]
* zgc:73226 (117442801): BCL2/adenovirus E1B 19 kDa protein-interacting protein 3 [K15464]
* bnip4 (117459510): BCL2 interacting protein 4 [K15464]
* bcl6aa (117445142): BCL6A transcription repressor a isoform X1 [K15618]
* bcl6ab (117462466): B-cell lymphoma 6 protein [K15618]
* bcl2l11 (117460037): bcl-2-like protein 11 [K16341]
* 117445830: Krueppel-like factor 2 [K17845]
* 117461717: Krueppel-like factor 2 [K17845]
* 117460361: forkhead box protein O4-like [K17847]
* 117446166: LOW QUALITY PROTEIN: arf-GAP with GTPase, ANK repeat and PH domain-containing protein 1-like [K17848]
* agap2 (117449540): arf-GAP with GTPase, ANK repeat and PH domain-containing protein 2 isoform X1 [K17848]
* 117463717: G2\/mitotic-specific cyclin-B2-like isoform X1 [K21770]
* 117463807: G2\/mitotic-specific cyclin-B2-like isoform X1 [K21770]
* 117466207: G2\/mitotic-specific cyclin-B2-like [K21770]
* ccnb3 (117463722): G2\/mitotic-specific cyclin-B3 isoform X2 [K21771]
* smad3b (117448076): mothers against decapentaplegic homolog 3b [K23605]
* smad3a (117464805): mothers against decapentaplegic homolog 3a [K23605]

Name of this pathway: FoxO signaling pathway - Pseudochaenichthys georgianus (South Georgia icefish)
KEGG pathway pgeo04068
Class: Environmental Information Processing > Signal transduction
